HIF-1 signaling pathway - Prionailurus viverrinus (fishing cat)
KEGG pathway pviv04066
Organism: Prionailurus viverrinus (fishing cat) (Eukaryotes > Animals > Mammals > Carnivora)
Derived from the reference map by orthology, which does not show that the pathway is active here.
Class: Environmental Information Processing > Signal transduction

Interactions and regulation (reference wiring, genes placed by orthology)
- Key: -> activation, -| inhibition, => induced expression, =| repressed expression, --- binding, -+- dissociation, ..> indirect effect, -/- lost interaction, ... state change.
- IL6 -> IL6R
- IL6R -> STAT3 (indirect effect)
- STAT3 => HIF1A
- IFNG -> IFNGR1/IFNGR2
- IFNGR1/IFNGR2 -> RELA/NFKB1 (indirect effect)
- RELA/NFKB1 => HIF1A
- INS/EGF/IGF1 -> INSR group (INSR, EGFR, IGF1R, ERBB2)
- INSR group -> MAP2K1/MAP2K2; PIK3CD group (PIK3CD, PIK3CB, PIK3CA, PIK3R2, PIK3R1, PIK3R3) (indirect effect)
- MAP2K1/MAP2K2 -> MAPK1/MAPK3
- MAPK1/MAPK3 -> MKNK2/MKNK1
- MAPK1/MAPK3 -| EIF4EBP1
- MKNK2/MKNK1 -> EIF4E group (EIF4E, EIF4E1B, EIF4E2, 125157328 [EIF4E], 125171739 [EIF4E])
- EIF4EBP1 -| EIF4E group
- PIK3CD group -> AKT2/AKT3/AKT1
- AKT2/AKT3/AKT1 -> MTOR (indirect effect)
- MTOR -> RPS6KB2/RPS6KB1
- MTOR -| EIF4EBP1
- RPS6KB2/RPS6KB1 -> RPS6/125151839 [RP-S6e]/125152371 [RP-S6e]
- Lipopolysaccharide -> TLR4
- TLR4 -> RELA/NFKB1 (indirect effect)
- the complex of VHL + RBX1 + ELOB/125146521 [ELOB]/125172480 [ELOB] + ELOC/125166159 [ELOC] -| HIF1A (ubiquitination)
- Nitric oxide -| EGLN1/EGLN2/EGLN3
- EGLN1/EGLN2/EGLN3 -> HIF1A
- Oxygen -> EGLN1/EGLN2/EGLN3
- Fe2+ -> EGLN1/EGLN2/EGLN3
- the complex of ARNT + CREBBP/EP300 + HIF1A => TIMP1; LTBR; EPO; 125174424 [TF]/125174858 [TF]; TFRC; VEGFA; FLT1; EGF; SERPINE1; ANGPT1/ANGPT2/ANGPT4; TEK; EDN1; NOS2; NOS3; HMOX1; NPPA; SLC2A1; PDK1; HK1 group (HK1, HKDC1, HK3, HK2); PFKL/PFKP/PFKM; GAPDH group (GAPDH, 125147583 [GAPDH], 125156760 [GAPDH], 125167887 [GAPDH]); ALDOB/ALDOC/ALDOA; PGK1/PGK2; PFKFB3; LDHB group (LDHB, LDHA, 125165733 [LDH], 125176309 [LDH]); BCL2; CDKN1A/CDKN1B; ENO3/ENO2/ENO1
- Ascorbate -> EGLN1/EGLN2/EGLN3
- 2-Oxoglutarate -> EGLN1/EGLN2/EGLN3
- CYBB -> Superoxide
- Superoxide -> PLCG1/PLCG2
- PLCG1/PLCG2 -> Diacylglycerol; D-myo-Inositol 1,4,5-trisphosphate
- Diacylglycerol -> PRKCA/PRKCB/PRKCG
- PRKCA/PRKCB/PRKCG -> MTOR
- PRKCA/PRKCB/PRKCG -| EGLN1/EGLN2/EGLN3
- Calcium cation -> CAMK2G group (CAMK2G, CAMK2B, CAMK2D, CAMK2A)
- CAMK2G group -> CREBBP/EP300
- PDK1 -| PDHA1/PDHA2/PDHB (phosphorylation)

Genes
- 125165733: L-lactate dehydrogenase A-like 6A [K00016; EC 1.1.1.27]
- LDHB (125170885): L-lactate dehydrogenase B chain [K00016; EC 1.1.1.27]
- LDHA (125176308): L-lactate dehydrogenase A chain isoform X1 [K00016; EC 1.1.1.27]
- 125176309: L-lactate dehydrogenase C chain [K00016; EC 1.1.1.27]
- 125147583: LOW QUALITY PROTEIN: glyceraldehyde-3-phosphate dehydrogenase-like [K00134; EC 1.2.1.12]
- 125156760: LOW QUALITY PROTEIN: glyceraldehyde-3-phosphate dehydrogenase-like [K00134; EC 1.2.1.12]
- 125167887: LOW QUALITY PROTEIN: glyceraldehyde-3-phosphate dehydrogenase-like [K00134; EC 1.2.1.12]
- GAPDH (125169970): glyceraldehyde-3-phosphate dehydrogenase [K00134; EC 1.2.1.12]
- PDHA1 (125157150): pyruvate dehydrogenase E1 component subunit alpha, somatic form, mitochondrial [K00161; EC 1.2.4.1]
- PDHA2 (125164108): pyruvate dehydrogenase E1 component subunit alpha, testis-specific form, mitochondrial [K00161; EC 1.2.4.1]
- PDHB (125161235): pyruvate dehydrogenase E1 component subunit beta, mitochondrial [K00162; EC 1.2.4.1]
- HMOX1 (125171138): heme oxygenase 1 [K00510; EC 1.14.14.18]
- HK1 (125147781): hexokinase-1 isoform X1 [K00844; EC 2.7.1.1]
- HKDC1 (125147923): hexokinase HKDC1 [K00844; EC 2.7.1.1]
- HK3 (125148831): hexokinase-3 [K00844; EC 2.7.1.1]
- HK2 (125162625): hexokinase-2 isoform X1 [K00844; EC 2.7.1.1]
- PFKL (125159098): ATP-dependent 6-phosphofructokinase, liver type [K00850; EC 2.7.1.11]
- PFKP (125159572): ATP-dependent 6-phosphofructokinase, platelet type isoform X1 [K00850; EC 2.7.1.11]
- PFKM (125169658): ATP-dependent 6-phosphofructokinase, muscle type isoform X1 [K00850; EC 2.7.1.11]
- PIK3CD (125172980): phosphatidylinositol 4,5-bisphosphate 3-kinase catalytic subunit delta isoform isoform X1 [K00922; EC 2.7.1.153]
- PIK3CB (125174838): phosphatidylinositol 4,5-bisphosphate 3-kinase catalytic subunit beta isoform [K00922; EC 2.7.1.153]
- PIK3CA (125175184): phosphatidylinositol 4,5-bisphosphate 3-kinase catalytic subunit alpha isoform [K00922; EC 2.7.1.153]
- PGK1 (125157636): phosphoglycerate kinase 1 [K00927; EC 2.7.2.3]
- PGK2 (125165678): phosphoglycerate kinase 2 [K00927; EC 2.7.2.3]
- PFKFB3 (125171112): 6-phosphofructo-2-kinase/fructose-2, 6-bisphosphatase 3 isoform X1 [K01103; EC 2.7.1.105, 3.1.3.46]
- PLCG1 (125161716): 1-phosphatidylinositol 4,5-bisphosphate phosphodiesterase gamma-1 isoform X1 [K01116; EC 3.1.4.11]
- ALDOB (125150268): fructose-bisphosphate aldolase B [K01623; EC 4.1.2.13]
- ALDOC (125151547): fructose-bisphosphate aldolase C [K01623; EC 4.1.2.13]
- ALDOA (125154683): fructose-bisphosphate aldolase A isoform X1 [K01623; EC 4.1.2.13]
- ENO3 (125151246): beta-enolase isoform X1 [K01689; EC 4.2.1.11]
- ENO2 (125171160): gamma-enolase isoform X1 [K01689; EC 4.2.1.11]
- ENO1 (125172856): alpha-enolase [K01689; EC 4.2.1.11]
- BCL2 (125149087): apoptosis regulator Bcl-2 isoform X1 [K02161]
- NFKB1 (125163593): nuclear factor NF-kappa-B p105 subunit isoform X1 [K02580]
- PIK3R2 (125150373): phosphatidylinositol 3-kinase regulatory subunit beta [K02649]
- PIK3R1 (125161995): phosphatidylinositol 3-kinase regulatory subunit alpha isoform X1 [K02649]
- PIK3R3 (125172124): phosphatidylinositol 3-kinase regulatory subunit gamma isoform X1 [K02649]
- PRKCA (125151135): protein kinase C alpha type [K02677; EC 2.7.11.13]
- RPS6 (125150290): 40S ribosomal protein S6 [K02991]
- 125151839: small subunit ribosomal protein S6e [K02991]
- 125152371: small subunit ribosomal protein S6e [K02991]
- LTBR (125170454): tumor necrosis factor receptor superfamily member 3 isoform X1 [K03159]
- 125157328: translation initiation factor 4E [K03259]
- EIF4E (125163681): eukaryotic translation initiation factor 4E isoform X1 [K03259]
- EIF4E1B (125164588): eukaryotic translation initiation factor 4E type 1B [K03259]
- 125171739: translation initiation factor 4E [K03259]
- EIF4E2 (125172154): eukaryotic translation initiation factor 4E type 2 isoform X1 [K03259]
- RBX1 (125170397): E3 ubiquitin-protein ligase RBX1 [K03868; EC 2.3.2.32]
- CUL2 (125170044): cullin-2 isoform X1 [K03870]
- VHL (125158887): von Hippel-Lindau disease tumor suppressor [K03871]
- ELOC (125156578): elongin-C isoform X1 [K03872]
- 125166159: elongin-C-like [K03872]
- 125146521: elongin-B-like [K03873]
- ELOB (125154758): elongin-B [K03873]
- 125172480: elongin-B-like [K03873]
- SERPINE1 (125154539): plasminogen activator inhibitor 1 [K03982]
- EGF (125164093): pro-epidermal growth factor [K04357]
- EGFR (125160878): epidermal growth factor receptor isoform X1 [K04361; EC 2.7.10.1]
- MAP2K1 (125167652): dual specificity mitogen-activated protein kinase kinase 1 [K04368; EC 2.7.12.2]
- MAP2K2 (125149335): dual specificity mitogen-activated protein kinase kinase 2 [K04369; EC 2.7.12.2]
- MAPK1 (125149069): mitogen-activated protein kinase 1 [K04371; EC 2.7.11.24]
- MAPK3 (125154521): mitogen-activated protein kinase 3 isoform X1 [K04371; EC 2.7.11.24]
- MKNK2 (125160479): MAP kinase-interacting serine/threonine-protein kinase 2 isoform X1 [K04372; EC 2.7.11.1]
- MKNK1 (125172304): MAP kinase-interacting serine/threonine-protein kinase 1 isoform X1 [K04372; EC 2.7.11.1]
- AKT2 (125152911): RAC-beta serine/threonine-protein kinase isoform X1 [K04456; EC 2.7.11.1]
- AKT3 (125155304): RAC-gamma serine/threonine-protein kinase isoform X1 [K04456; EC 2.7.11.1]
- AKT1 (125167750): RAC-alpha serine/threonine-protein kinase [K04456; EC 2.7.11.1]
- CREBBP (125154001): CREB-binding protein isoform X1 [K04498; EC 2.3.1.48]
- EP300 (125170911): histone acetyltransferase p300 isoform X1 [K04498; EC 2.3.1.48]
- CAMK2G (125147418): calcium/calmodulin-dependent protein kinase type II subunit gamma isoform X1 [K04515; EC 2.7.11.17]
- CAMK2B (125160440): calcium/calmodulin-dependent protein kinase type II subunit beta isoform X1 [K04515; EC 2.7.11.17]
- CAMK2D (125163373): calcium/calmodulin-dependent protein kinase type II subunit delta isoform X1 [K04515; EC 2.7.11.17]
- CAMK2A (125171549): calcium/calmodulin-dependent protein kinase type II subunit alpha [K04515; EC 2.7.11.17]
- INS (125146894): insulin [K04526]
- INSR (125149652): insulin receptor isoform X1 [K04527; EC 2.7.10.1]
- IFNG (125170497): interferon gamma [K04687]
- RPS6KB2 (125147134): ribosomal protein S6 kinase beta-2 isoform X1 [K04688; EC 2.7.11.1]
- RPS6KB1 (125151143): ribosomal protein S6 kinase beta-1 isoform X1 [K04688; EC 2.7.11.1]
- STAT3 (125158440): signal transducer and activator of transcription 3 isoform X1 [K04692]
- RELA (125176511): transcription factor p65 [K04735]
- IL6R (125155265): interleukin-6 receptor subunit alpha [K05055]
- ERBB2 (125158497): receptor tyrosine-protein kinase erbB-2 [K05083; EC 2.7.10.1]
- IGF1R (125167768): insulin-like growth factor 1 receptor isoform X1 [K05087; EC 2.7.10.1]
- FLT1 (125175490): vascular endothelial growth factor receptor 1 [K05096; EC 2.7.10.1]
- TEK (125150336): angiopoietin-1 receptor isoform X1 [K05121; EC 2.7.10.1]
- IFNGR1 (125166166): interferon gamma receptor 1 [K05132]
- IFNGR2 (125174887): interferon gamma receptor 2 [K05133]
- IL6 (125152182): interleukin-6 isoform X1 [K05405]
- EPO (125153971): LOW QUALITY PROTEIN: erythropoietin [K05437]
- VEGFA (125165878): vascular endothelial growth factor A [K05448]
- IGF1 (125171123): insulin-like growth factor I isoform X1 [K05459]
- ANGPT1 (125156604): angiopoietin-1 isoform X1 [K05465]
- ANGPT2 (125163559): angiopoietin-2 isoform X1 [K05466]
- ANGPT4 (125162169): angiopoietin-4 [K05467]
- PLCG2 (125152537): 1-phosphatidylinositol 4,5-bisphosphate phosphodiesterase gamma-2 [K05859; EC 3.1.4.11]
- TFRC (125174624): transferrin receptor protein 1 [K06503]
- CDKN1B (125170074): cyclin-dependent kinase inhibitor 1B [K06624]
- CDKN1A (125166021): cyclin-dependent kinase inhibitor 1 [K06625]
- MTOR (125172574): serine/threonine-protein kinase mTOR isoform X1 [K07203; EC 2.7.11.1]
- EIF4EBP1 (125164115): eukaryotic translation initiation factor 4E-binding protein 1 [K07205]
- SLC2A1 (125173598): solute carrier family 2, facilitated glucose transporter member 1 [K07299]
- HIF1A (125167832): hypoxia-inducible factor 1-alpha [K08268]
- EPAS1 (125162833): endothelial PAS domain-containing protein 1 isoform X1 [K09095]
- ARNT (125159460): aryl hydrocarbon receptor nuclear translocator isoform X1 [K09097]
- EGLN1 (125147494): egl nine homolog 1 isoform X1 [K09592; EC 1.14.11.29]
- EGLN2 (125153043): prolyl hydroxylase EGLN2 isoform X1 [K09592; EC 1.14.11.29]
- EGLN3 (125168808): prolyl hydroxylase EGLN3 [K09592; EC 1.14.11.29]
- TLR4 (125150458): toll-like receptor 4 isoform X1 [K10160]
- PDK1 (125171917): pyruvate dehydrogenase (acetyl-transferring) kinase isozyme 1, mitochondrial [K12077; EC 2.7.11.2]
- NPPA (125171797): natriuretic peptides A [K12334]
- NOS2 (125151438): nitric oxide synthase, inducible isoform X1 [K13241; EC 1.14.13.39]
- NOS3 (125154173): nitric oxide synthase, endothelial isoform X1 [K13242; EC 1.14.13.39]
- 125174424: serotransferrin-like [K14736]
- 125174858: inhibitor of carbonic anhydrase-like isoform X1 [K14736]
- EDN1 (125165176): endothelin-1 [K16366]
- TIMP1 (125157335): metalloproteinase inhibitor 1 [K16451]
- PRKCB (125154310): protein kinase C beta type isoform X1 [K19662; EC 2.7.11.13]
- PRKCG (125153700): protein kinase C gamma type isoform X1 [K19663; EC 2.7.11.13]
- CYBB (125157355): NADPH oxidase 2 [K21421; EC 1.-.-.-]
